Organism: Panthera leo. Proteins placed by automatic annotation (unreviewed entries).

Member: tetrahydrofolate synthase (EC 6.3.2.17). Genes: FPGS (A0A8C8XYV1)
  (6S)-5,6,7,8-tetrahydrofolyl-(gamma-L-Glu)(n) + L-glutamate + ATP = (6S)-5,6,7,8-tetrahydrofolyl-(gamma-L-Glu)(n+1) + ADP + phosphate + H(+) [RHEA:10580]

Pathway: tetrahydrofolylpolyglutamate biosynthesis (cofactor biosynthesis) in Panthera leo.
